# Cobalamin transport and metabolism - Kribbella sp. CA-293567
KEGG pathway kri04980
Organism: Kribbella sp. CA-293567 (Prokaryotes > Bacteria > Actinomycetota > Kribbella)
The steps and any description are KEGG's general ones. This genome's genes are matched to them by orthology.
Only part of this genome's gene assignments is listed here.
Class: Organismal Systems > Digestive system

Interactions and regulation (reference wiring, genes placed by orthology)
* Key: -> activation, -| inhibition, => induced expression, =| repressed expression, --- binding, -+- dissociation, ..> indirect effect, -/- lost interaction, ... state change.
* Cobamide coenzyme --- meaB

Genes
* metH (OX958_07725): 5-methyltetrahydrofolate--homocysteine methyltransferase [K00548; EC 2.1.1.13]
* meaB (OX958_11865): GTPase [K07588; EC 3.6.5.-]
